S-adenosyl-L-methionine biosynthesis in Handroanthus impetiginosus

Class: Amino-acid biosynthesis. Proteins placed by automatic annotation (unreviewed entries).

Sub-pathway: S-adenosyl-L-methionine from L-methionine
Step 1 of 1: methionine adenosyltransferase (EC 2.5.1.6). Genes: CDL12_29319 (A0A2G9FYS7), CDL12_29658 (A0A2G9FYY4), CDL12_17473 (A0A2G9GXD8), CDL12_07867 (A0A2G9HPL3), CDL12_04039 (A0A2G9I0K1), CDL12_02711 (A0A2G9I490), CDL12_01494 (A0A2G9I7N3), CDL12_00954 (A0A2G9I965)
  L-methionine + ATP + H2O = S-adenosyl-L-methionine + phosphate + diphosphate [RHEA:21080]
